ATM: predicted functional interactions
Reactome functional interaction network. Organism: Homo sapiens.

ATM has a predicted functional interaction (classifier score) with ACTL6B (0.89), ATF2 (0.94), BCAS3 (0.91), CBL (0.92), CDK9 (0.89), CREB1 (0.90), EP400 (0.90), FANCI (0.91), FEN1 (0.89), HDAC1 (0.94), HDAC6 (0.89), HMGA2 (0.92), KAT8 (0.89), KDM6A (0.89), KMT2A (0.89), LIG4 (0.94), MAPK1 (0.92), MSH2 (0.91), MSH6 (0.95), NPAT (0.90), NSD3 (0.92), PCNA (0.91), POLL (0.89), PPP2R1A (0.91), PRKDC (0.96), PTPA (0.89), RFC1 (0.94), RNF20 (0.89), RNF40 (0.89), RRM1 (0.89), RRM2B (0.94), RSF1 (0.88), RUVBL1 (0.89), SKP2 (0.90), SMARCA4 (0.89), SMARCA5 (0.89), SMARCB1 (0.91), TOP1 (0.92), VHL (0.89), XPA (0.89).